Pathway: Riboflavin metabolism - Cognaticolwellia beringensis
KEGG pathway cber00740
Organism: Cognaticolwellia beringensis (Prokaryotes > Bacteria > other Gammaproteobacteria > Cognaticolwellia)
Projected from a reference pathway through KEGG orthologs, so not all of it need apply to this organism.
Class: Metabolism > Metabolism of cofactors and vitamins

## Riboflavin biosynthesis, plants and bacteria, GTP => riboflavin/FMN/FAD (module M00125, complete in this genome)
1) GTP => 2,5-Diamino-6-(5-phospho-D-ribosylamino)pyrimidin-4(3H)-one. GTP + 4 H2O <=> Formate + 2,5-Diamino-6-(5-phospho-D-ribosylamino)pyrimidin-4(3H)-one + 2 Orthophosphate (R00425, EC 3.5.4.25). Catalysed by 3,4-dihydroxy 2-butanone 4-phosphate synthase / GTP cyclohydrolase II: ribB (B5D82_00965).
2) 2,5-Diamino-6-(5-phospho-D-ribosylamino)pyrimidin-4(3H)-one => 5-Amino-6-(5'-phosphoribosylamino)uracil. 2,5-Diamino-6-(5-phospho-D-ribosylamino)pyrimidin-4(3H)-one + H2O <=> 5-Amino-6-(5'-phosphoribosylamino)uracil + Ammonia (R03459, EC 3.5.4.26). Catalysed by diaminohydroxyphosphoribosylaminopyrimidine deaminase / 5-amino-6-(5-phosphoribosylamino)uracil reductase: ribD (B5D82_00955).
3) 5-Amino-6-(5'-phosphoribosylamino)uracil => 5-Amino-6-(5'-phospho-D-ribitylamino)uracil. 5-Amino-6-(5'-phospho-D-ribitylamino)uracil + NADP+ <=> 5-Amino-6-(5'-phosphoribosylamino)uracil + NADPH + H+ (R03458, EC 1.1.1.193). Catalysed by diaminohydroxyphosphoribosylaminopyrimidine deaminase / 5-amino-6-(5-phosphoribosylamino)uracil reductase: ribD.
4) 5-Amino-6-(5'-phospho-D-ribitylamino)uracil => 5-Amino-6-(1-D-ribitylamino)uracil. 5-Amino-6-(5'-phospho-D-ribitylamino)uracil + H2O <=> 5-Amino-6-(1-D-ribitylamino)uracil + Orthophosphate (R07280, EC 3.1.3.104). Catalysed by FMN hydrolase / 5-amino-6-(5-phospho-D-ribitylamino)uracil phosphatase: B5D82_08615.
5) New starting compound: D-Ribulose 5-phosphate => L-3,4-Dihydroxybutan-2-one 4-phosphate. D-Ribulose 5-phosphate <=> L-3,4-Dihydroxybutan-2-one 4-phosphate + Formate (R07281, EC 4.1.99.12). Catalysed by 3,4-dihydroxy 2-butanone 4-phosphate synthase / GTP cyclohydrolase II: ribB.
6) 5-Amino-6-(1-D-ribitylamino)uracil + L-3,4-Dihydroxybutan-2-one 4-phosphate => 6,7-Dimethyl-8-(D-ribityl)lumazine. 5-Amino-6-(1-D-ribitylamino)uracil + L-3,4-Dihydroxybutan-2-one 4-phosphate <=> 6,7-Dimethyl-8-(D-ribityl)lumazine + 2 H2O + Orthophosphate (R04457, EC 2.5.1.78). Catalysed by 6,7-dimethyl-8-ribityllumazine synthase: B5D82_01765.
7) 6,7-Dimethyl-8-(D-ribityl)lumazine => Riboflavin. 2 6,7-Dimethyl-8-(D-ribityl)lumazine <=> Riboflavin + 5-Amino-6-(1-D-ribitylamino)uracil (R00066, EC 2.5.1.9). Catalysed by riboflavin synthase: B5D82_04775, B5D82_00960.
8) Riboflavin => FMN. ATP + Riboflavin <=> ADP + FMN (R00549, EC 2.7.1.26). Catalysed by riboflavin kinase / FMN adenylyltransferase: ribF (B5D82_14710).
9) FMN => FAD. ATP + FMN <=> Diphosphate + FAD (R00161, EC 2.7.7.2). Catalysed by riboflavin kinase / FMN adenylyltransferase: ribF.

## Further reactions
FMN => Riboflavin. FMN + H2O <=> Riboflavin + Orthophosphate (R00548, EC 3.1.3.102). Catalysed by FMN hydrolase / 5-amino-6-(5-phospho-D-ribitylamino)uracil phosphatase: B5D82_08615.
Riboflavin => Reduced riboflavin. Reduced riboflavin + NADP+ <=> Riboflavin + NADPH + H+ (R05707, EC 1.5.1.41). Catalysed by NAD(P)H-flavin reductase: B5D82_08560.
FMN => Reduced FMN. Reduced FMN + NAD+ <=> FMN + NADH + H+ (R05705, EC 1.5.1.41). Catalysed by NAD(P)H-flavin reductase: B5D82_08560.
Dimethylallyl phosphate + Reduced FMN => Prenylated FMNH2. Dimethylallyl phosphate + Reduced FMN <=> Prenylated FMNH2 + Orthophosphate (R11225, EC 2.5.1.129). Catalysed by flavin prenyltransferase: B5D82_07030.
Riboflavin => Reduced riboflavin. Reduced riboflavin + NAD+ <=> Riboflavin + NADH + H+ (R09750, EC 1.5.1.41). Catalysed by NAD(P)H-flavin reductase: B5D82_08560.
Dimethylallyl diphosphate => Dimethylallyl phosphate. Dimethylallyl diphosphate + H2O <=> Dimethylallyl phosphate + Orthophosphate (R12896, EC 3.6.1.-). Catalysed by ADP-ribose diphosphatase: B5D82_12665; phosphatase NudJ: B5D82_18165.

## Modules complete in this genome
Riboflavin biosynthesis, plants and bacteria, GTP => riboflavin/FMN/FAD (M00125)
